Inositol phosphate metabolism - Bacillus tropicus
KEGG pathway btro00562
Organism: Bacillus tropicus (Prokaryotes > Bacteria > Bacilli > Bacillus)
Derived from the reference map by orthology, which does not show that the pathway is active here.
Only part of this genome's gene assignments is listed here.
Class: Metabolism > Carbohydrate metabolism

## Reactions
- 1D-myo-Inositol 3-phosphate => myo-Inositol. 1D-myo-Inositol 3-phosphate + H2O <=> myo-Inositol + Orthophosphate (R01187, EC 3.1.3.25). Catalysed by myo-inositol-1(or 4)-monophosphatase: FJR70_13510.
- 1-Phosphatidyl-D-myo-inositol => Inositol 1-phosphate. 1-Phosphatidyl-D-myo-inositol + H2O <=> Inositol 1-phosphate + 1,2-Diacyl-sn-glycerol (R03332, EC 3.1.4.3, 4.6.1.13). Catalysed by phospholipase C: plC (FJR70_25650); 1-phosphatidylinositol phosphodiesterase: plcA (FJR70_12140).
- Inositol 1-phosphate => myo-Inositol. Inositol 1-phosphate + H2O <=> myo-Inositol + Orthophosphate (R01185, EC 3.1.3.25). Catalysed by myo-inositol-1(or 4)-monophosphatase: FJR70_13510.
- myo-Inositol <=> 2,4,6/3,5-Pentahydroxycyclohexanone. myo-Inositol + NAD+ <=> 2,4,6/3,5-Pentahydroxycyclohexanone + NADH + H+ (R01183, EC 1.1.1.18). Catalysed by myo-inositol 2-dehydrogenase / D-chiro-inositol 1-dehydrogenase: iolG (FJR70_06775).
- 2,4,6/3,5-Pentahydroxycyclohexanone <=> 3D-3,5/4-Trihydroxycyclohexane-1,2-dione. 2,4,6/3,5-Pentahydroxycyclohexanone <=> 3D-3,5/4-Trihydroxycyclohexane-1,2-dione + H2O (R02782, EC 4.2.1.44). Catalysed by inosose dehydratase: iolE (FJR70_06755).
- 3D-3,5/4-Trihydroxycyclohexane-1,2-dione => 5-Deoxy-D-glucuronate. 3D-3,5/4-Trihydroxycyclohexane-1,2-dione + H2O <=> 5-Deoxy-D-glucuronate (R08603, EC 3.7.1.22). Catalysed by 3D-(3,5/4)-trihydroxycyclohexane-1,2-dione acylhydrolase (decyclizing): iolD (FJR70_06760).
- 5-Deoxy-D-glucuronate <=> 2-Deoxy-5-keto-D-gluconic acid (R08503, EC 5.3.1.30). Catalysed by 5-deoxy-glucuronate isomerase: FJR70_06745.
- 2-Deoxy-5-keto-D-gluconic acid => 2-Deoxy-5-keto-D-gluconic acid 6-phosphate. 2-Deoxy-5-keto-D-gluconic acid + ATP <=> 2-Deoxy-5-keto-D-gluconic acid 6-phosphate + ADP (R05661, EC 2.7.1.92). Catalysed by 5-dehydro-2-deoxygluconokinase: iolC (FJR70_06770).
- 3-Oxopropanoate => Acetyl-CoA. 3-Oxopropanoate + CoA + NAD+ <=> Acetyl-CoA + CO2 + NADH + H+ (R00705, EC 1.2.1.18, 1.2.1.27). Catalysed by malonate-semialdehyde dehydrogenase (acetylating) / methylmalonate-semialdehyde dehydrogenase: FJR70_06765, FJR70_07920.
- 3-Oxopropanoate => Acetyl-CoA. 3-Oxopropanoate + CoA + NADP+ <=> Acetyl-CoA + CO2 + NADPH + H+ (R00706, EC 1.2.1.18). Catalysed by malonate-semialdehyde dehydrogenase (acetylating) / methylmalonate-semialdehyde dehydrogenase: FJR70_06765, FJR70_07920.
- Glycerone phosphate => D-Glyceraldehyde 3-phosphate. D-Glyceraldehyde 3-phosphate <=> Glycerone phosphate (R01015, EC 5.3.1.1). Catalysed by triosephosphate isomerase (TIM): FJR70_19780.
- myo-Inositol 4-phosphate => myo-Inositol. myo-Inositol 4-phosphate + H2O <=> myo-Inositol + Orthophosphate (R01186, EC 3.1.3.25). Catalysed by myo-inositol-1(or 4)-monophosphatase: FJR70_13510.
- D-Glucose 6-phosphate <=> 1D-myo-Inositol 3-phosphate (R07324, EC 5.5.1.4). Catalysed by myo-inositol-1-phosphate synthase: FJR70_05940.
- 1D-chiro-Inositol <=> 1-Keto-D-chiro-inositol. 1D-chiro-Inositol + NAD+ <=> 1-Keto-D-chiro-inositol + NADH + H+ (R09951, EC 1.1.1.369). Catalysed by myo-inositol 2-dehydrogenase / D-chiro-inositol 1-dehydrogenase: iolG.
